D-alanine biosynthesis in Streptomyces solincola

Class: Amino-acid biosynthesis. Proteins placed by automatic annotation (unreviewed entries).

Sub-pathway: D-alanine from L-alanine
Step 1 of 1: alanine racemase (EC 5.1.1.1). Genes: C6N75_08975 (A0A2S9PYV4)
  L-alanine = D-alanine [RHEA:20249]
